Organism: Amborella trichopoda
Source: MapMan bin assignment (PLAZA 5.0)

Polyketide/acetate pathway (4):
ATR0564G238, ATR0743G059, ATR0787G145, ATR1158G035

Anthocyanidins (4):
ATR0568G011 ATR0661G511 ATR0753G152 ATR1088G035

Chalcones (3):
ATR0787G098, ATR1091G111, ATR0329G042

Flavanones (4):
ATR0759G079 ATR0759G123 ATR0759G124 ATR1127G203

Dihydroflavonols (2):
ATR0064G101, ATR0810G166

Flavonols (5):
ATR0661G511, ATR1133G005, ATR0321G001, ATR1133G042, ATR1133G016

Flavonol glycosides (2):
ATR0580G222, ATR0598G246

Isoflavonoids (2):
ATR0605G081, ATR0605G364

MapMan bin: Secondary metabolism > phenolics > flavonoid biosynthesis
Identifier: 9.2.2
Parent bin: Secondary metabolism > phenolics
Child terms with annotated genes: Secondary metabolism > phenolics > flavonoid biosynthesis > polyketide/acetate pathway (4); Secondary metabolism > phenolics > flavonoid biosynthesis > anthocyanidins (4); Secondary metabolism > phenolics > flavonoid biosynthesis > chalcones (3); Secondary metabolism > phenolics > flavonoid biosynthesis > flavanones (4); Secondary metabolism > phenolics > flavonoid biosynthesis > dihydroflavonols (2); Secondary metabolism > phenolics > flavonoid biosynthesis > flavonols (5); Secondary metabolism > phenolics > flavonoid biosynthesis > flavonol glycosides (2); Secondary metabolism > phenolics > flavonoid biosynthesis > isoflavonoids (2)
